Organism: Pseudolactococcus laudensis. Proteins placed by automatic annotation (unreviewed entries).

Sub-pathway: CTP from cytidine
Step 1 of 3: uridine/cytidine kinase (EC 2.7.1.48). Genes: udk (HZR21_11040, A0A7V8N2S5)
  uridine + ATP = UMP + ADP + H(+) [RHEA:16825]
  cytidine + ATP = CMP + ADP + H(+) [RHEA:24674]

Pathway: CTP biosynthesis via salvage pathway (pyrimidine metabolism) in Pseudolactococcus laudensis.
